Gluconeogenesis in Sphingobacterium alimentarium

Class: Carbohydrate biosynthesis. Proteins placed by automatic annotation (unreviewed entries).

Member: glucose-6-phosphate isomerase (EC 5.3.1.9). Genes: pgi (EDC17_102156, A0A4R3VXV7)
  alpha-D-glucose 6-phosphate = beta-D-fructose 6-phosphate [RHEA:11816]
Member: triose-phosphate isomerase (EC 5.3.1.1). Genes: tpiA (EDC17_100848, A0A4R3VZR8)
  D-glyceraldehyde 3-phosphate = dihydroxyacetone phosphate [RHEA:18585]
Member: phosphoenolpyruvate carboxykinase (ATP) (EC 4.1.1.49). Genes: pckA (EDC17_10471, A0A4R3VSX4)
  oxaloacetate + ATP = phosphoenolpyruvate + ADP + CO2 [RHEA:18617]
